AGORA2 Oribacterium sinus F0268: Galactose metabolism
Organism: Oribacterium sinus F0268
6 reactions and 6 genes.
Reactions are grouped by the subsystem they have in other AGORA2 strains.

- H2O + Lactose -> D-Galactose + D-glucose in the cytoplasm. b-galactosidase (EC 3.2.1.23), encoded by g.2530.peg.937 or g.2530.peg.502 or g.2530.peg.937 or g.2530.peg.502. MetaNetX MNXR93705.
- ATP + D-Galactose -> ADP + D-galactopyranose 1-phosphate + H+ in the cytoplasm. Galactokinase (EC 2.7.1.6), encoded by g.2530.peg.1026. MetaNetX MNXR32659.
- D-galactopyranose 1-phosphate + H+ + UTP <-> Diphosphate + UDP-D-galactose(2-) in the cytoplasm. Galactose-1-Phosphate Uridylyltransferase (EC 2.7.7.10, 2.7.7.64), encoded by g.2530.peg.1165. Rhea 14212; KEGG R00502; MetaNetX MNXR100014.
- UDPglucose <-> UDP-D-galactose(2-) in the cytoplasm. UDPglucose 4-Epimerase (EC 5.1.3.2), encoded by g.2530.peg.1058 or g.2530.peg.65. KEGG R00291; MetaNetX MNXR105057.
- D-galactopyranose 1-phosphate + UDPglucose <-> D-Glucose 1-phosphate + UDP-D-galactose(2-) in the cytoplasm. UDPglucose-Hexose-1-Phosphate Uridylyltransferase (EC 2.7.7.12), no gene assigned. KEGG R00955; MetaNetX MNXR105090.
- D-Glucose 1-phosphate + H+ + UTP -> Diphosphate + UDPglucose in the cytoplasm. UTP-glucose-1-phosphate uridylyltransferase (irreversible) (EC 2.7.7.64, 2.7.7.9), no gene assigned. Rhea 19892; KEGG R00289; MetaNetX MNXR100022.